# Phenylalanine metabolism - Psychrosphaera ytuae
KEGG pathway psym00360
Organism: Psychrosphaera ytuae (Prokaryotes > Bacteria > other Gammaproteobacteria > Psychrosphaera)
The steps and any description are KEGG's general ones. This genome's genes are matched to them by orthology.
Class: Metabolism > Amino acid metabolism

Reactions
Phenylpyruvate <=> L-Phenylalanine. L-Phenylalanine + 2-Oxoglutarate <=> Phenylpyruvate + L-Glutamate (R00694, EC 2.6.1.1, 2.6.1.9). Catalysed by aspartate aminotransferase: J1N51_13305; histidinol-phosphate aminotransferase: hisC (J1N51_00715).
Phenylpyruvate => 2-Hydroxyphenylacetate. Phenylpyruvate + Oxygen <=> 2-Hydroxyphenylacetate + CO2 (R01372, EC 1.13.11.27). Catalysed by 4-hydroxyphenylpyruvate dioxygenase: hppD (J1N51_06470).
D-Phenylalanine <=> Phenylpyruvate. D-Phenylalanine + 2-Oxoglutarate <=> Phenylpyruvate + D-Glutamate (R01582, EC 2.6.1.21). Catalysed by D-alanine transaminase: J1N51_06030.
2-Phenylacetamide => Phenylacetic acid. 2-Phenylacetamide + H2O <=> Phenylacetic acid + Ammonia (R02540, EC 3.5.1.4). Catalysed by amidase: J1N51_01260.
L-Phenylalanine => 2-Phenylacetamide. L-Phenylalanine + Oxygen <=> 2-Phenylacetamide + CO2 (R00698, EC 1.11.1.21). Catalysed by catalase-peroxidase: katG (J1N51_00030), katG (J1N51_04230).
L-Phenylalanine => L-Tyrosine. Tetrahydrobiopterin + L-Phenylalanine + Oxygen <=> Dihydrobiopterin + L-Tyrosine + H2O (R01795, EC 1.14.16.1). Catalysed by phenylalanine-4-hydroxylase: J1N51_14490.
